EMBL GEMs Chitinophaga pinensis DSM 2588: Terpenoid backbone biosynthesis
Organism: Chitinophaga pinensis DSM 2588
3 reactions and 2 genes.
The model file names no subsystems; reactions are grouped by the subsystem or pathway that their identifiers have in BiGG, VMH, KEGG or MetaCyc, so a group may be only a fragment of its pathway.

- H+ + 1-hydroxy-2-methyl-2-(E)-butenyl 4-diphosphate + NADPH -> Dimethylallyl diphosphate + H2O + NADP+ in the cytosol. 1-hydroxy-2-methyl-2-(E)-butenyl 4-diphosphate reductase (dmpp) (EC 1.17.1.2), encoded by WP_012794188.1.
- Hydroxymethylglutaryl CoA -> Acetoacetate + Acetyl-CoA in the cytosol. Hydroxymethylglutaryl-CoA lyase (EC 4.1.3.4), encoded by WP_012790585.1.
- H+ + 1-hydroxy-2-methyl-2-(E)-butenyl 4-diphosphate + NADPH -> H2O + Isopentenyl diphosphate + NADP+ in the cytosol. 1-hydroxy-2-methyl-2-(E)-butenyl 4-diphosphate reductase (ipdp) (EC 1.17.1.2), encoded by WP_012794188.1.

Genes: WP_012794188.1, WP_012790585.1